Organism: Trichophyton benhamiae CBS 112371. Proteins placed by automatic annotation (unreviewed entries).

Member: very-long-chain 3-oxoacyl-CoA reductase (EC 1.1.1.330). Genes: ARB_01315 (D4AYP6)
  a very-long-chain (3R)-3-hydroxyacyl-CoA + NADP(+) = a very-long-chain 3-oxoacyl-CoA + NADPH + H(+) [RHEA:48680]
Other members. Genes: ARB_04327 (D4AJ78)

Pathway: fatty acid biosynthesis (lipid metabolism) in Trichophyton benhamiae CBS 112371.
